Glutathione metabolism in Shinella granuli

Class: Sulfur metabolism. Proteins placed by automatic annotation (unreviewed entries).

Member: glutathione gamma-glutamate hydrolase (EC 3.4.19.13); gamma-glutamyltransferase (EC 2.3.2.2). Genes: EV665_102403 (A0A4R2D4P6)
  an S-substituted glutathione + H2O = an S-substituted L-cysteinylglycine + L-glutamate [RHEA:59468]
  glutathione + H2O = L-cysteinylglycine + L-glutamate [RHEA:28807]
  an N-terminal (5-L-glutamyl)-[peptide] + an alpha-amino acid = 5-L-glutamyl amino acid + an N-terminal L-alpha-aminoacyl-[peptide] [RHEA:23904]
